Carbohydrates and related molecules in Thermus filiformis ATCC 43280
Subsystem of EMBL GEMs Thermus filiformis ATCC 43280, a genome-scale metabolic model of Thermus filiformis ATCC 43280. It holds 5 reactions and 3 genes.
The model file names no subsystems; reactions are grouped by the subsystem or pathway that their identifiers have in BiGG, VMH, KEGG or MetaCyc, so a group may be only a fragment of its pathway.

1. FORAMD, EC 3.5.1.49
   H2O + Formamide -> Formate + Ammonium  (cytosol)
   Genes: WP_038066614.1

2. Glyoxalate carboligase, EC 4.1.1.47
   2 Glyoxylate + H+ -> CO2 + 2 Hydroxy 3 oxopropanoate  (cytosol)

3. 2 hydroxy 3 oxopropionate reductase  NAD, EC 1.1.1, 1.1.1.60
   (R)-Glycerate + NAD+ <-> H+ + NADH + 2 Hydroxy 3 oxopropanoate  (cytosol)
   Genes: WP_038061288.1

4. Methyl cis aconitase
   2-Methylcitrate <-> Methylisocitrate  (cytosol)

5. Maltodextrin glucosidase  dextrin
   2 H2O + Dextrin -> 2 D-Glucose  (cytosol)
   Genes: WP_038067048.1